L-proline biosynthesis in Kiritimatiella glycovorans

Class: Amino-acid biosynthesis. Proteins placed by automatic annotation (unreviewed entries).

Sub-pathway: L-glutamate 5-semialdehyde from L-glutamate
Step 1 of 2: glutamate 5-kinase (EC 2.7.2.11). Genes: proB (L21SP4_02025, A0A0G3EM72)
  L-glutamate + ATP = L-glutamyl 5-phosphate + ADP [RHEA:14877]
Step 2 of 2: glutamate-5-semialdehyde dehydrogenase (EC 1.2.1.41). Genes: proA_2 (L21SP4_02026, A0A0G3EKB5)
  L-glutamate 5-semialdehyde + phosphate + NADP(+) = L-glutamyl 5-phosphate + NADPH + H(+) [RHEA:19541]

Sub-pathway: L-proline from L-glutamate 5-semialdehyde
Step 1 of 1: pyrroline-5-carboxylate reductase (EC 1.5.1.2). Genes: proC (L21SP4_01056, A0A0G3EHN9)
  L-proline + NADP(+) = (S)-1-pyrroline-5-carboxylate + NADPH + 2 H(+) [RHEA:14109]
  L-proline + NAD(+) = (S)-1-pyrroline-5-carboxylate + NADH + 2 H(+) [RHEA:14105]
